Organism: Micromonospora chaiyaphumensis. Proteins placed by automatic annotation (unreviewed entries).

Member: phosphoenolpyruvate carboxykinase (GTP) (EC 4.1.1.32). Genes: pckG (GA0070214_102208, A0A1C4VBD5)
  oxaloacetate + GTP = phosphoenolpyruvate + GDP + CO2 [RHEA:10388]
Member: fructose-bisphosphatase (EC 3.1.3.11). Genes: GA0070214_102192 (A0A1C4VAW4)
  beta-D-fructose 1,6-bisphosphate + H2O = beta-D-fructose 6-phosphate + phosphate [RHEA:11064]
Member: glucose-6-phosphate isomerase (EC 5.3.1.9). Genes: pgi (GA0070214_101782, A0A1C4UKM9)
  alpha-D-glucose 6-phosphate = beta-D-fructose 6-phosphate [RHEA:11816]
Member: triose-phosphate isomerase (EC 5.3.1.1). Genes: tpiA (GA0070214_11862, A0A1C4ZND5)
  D-glyceraldehyde 3-phosphate = dihydroxyacetone phosphate [RHEA:18585]

Pathway: gluconeogenesis (carbohydrate biosynthesis) in Micromonospora chaiyaphumensis.
